CTP biosynthesis via de novo pathway in Agathobacter ruminis

Class: Pyrimidine metabolism. Proteins placed by automatic annotation (unreviewed entries).

Sub-pathway: UDP from UMP (UMPK route)
Step 1 of 1: UMP kinase (EC 2.7.4.22). Genes: pyrH (CSX02_03530, A0A2G3E536)
  UMP + ATP = UDP + ADP [RHEA:24400]

Sub-pathway: CTP from UDP
Step 2 of 2: CTP synthase (glutamine hydrolyzing) (EC 6.3.4.2). Genes: pyrG (CSX02_09270, A0A2G3E1L6)
  UTP + L-glutamine + ATP + H2O = CTP + L-glutamate + ADP + phosphate + 2 H(+) [RHEA:26426]
  UTP + NH4(+) + ATP = CTP + ADP + phosphate + 2 H(+) [RHEA:16597]
  L-glutamine + H2O = L-glutamate + NH4(+) [RHEA:15889]
